L-arginine biosynthesis in Saitozyma podzolica

Class: Amino-acid biosynthesis. Proteins placed by automatic annotation (unreviewed entries).

Sub-pathway: N(2)-acetyl-L-ornithine from L-glutamate
Step 1 of 4: amino-acid N-acetyltransferase (EC 2.3.1.1). Genes: ARG2 (EHS25_008021, A0A427YNC7)
  L-glutamate + acetyl-CoA = N-acetyl-L-glutamate + CoA + H(+) [RHEA:24292]
Step 1 of 4: amino-acid N-acetyltransferase (EC 2.3.1.1); glutamate N-acetyltransferase (EC 2.3.1.35). Genes: EHS25_010259 (A0A427YJ42)
  L-glutamate + acetyl-CoA = N-acetyl-L-glutamate + CoA + H(+) [RHEA:24292]
  N(2)-acetyl-L-ornithine + L-glutamate = N-acetyl-L-glutamate + L-ornithine [RHEA:15349]
Step 2 of 4: acetylglutamate kinase (EC 2.7.2.8). Genes: EHS25_000342 (A0A427YW45)
  N-acetyl-L-glutamate + ATP = N-acetyl-L-glutamyl 5-phosphate + ADP [RHEA:14629]

Not placed at a step:
Other members. Genes: ARG1 (EHS25_005471, A0A427XY96), ARG8 (EHS25_005082, A0A427Y2S6)
